Purine metabolism and related disorders
Organism: Equus caballus. WikiPathways WP4224.
This pathway was inferred from Homo sapiens pathway WP4224.gpml (WP4224_r140400) with a 85.0% conversion rate.
Classified as: disease pathway; purine metabolic pathway; adenylosuccinase lyase deficiency; Lesch-Nyhan syndrome; inborn error of purine-pyrimidine metabolism pathway; adenine phosphoribosyltransferase deficiency; xanthinuria type II pathway; mitochondrial DNA depletion syndrome 3; purine nucleoside phosphorylase deficiency pathway; adenosine deaminase deficiency; adenosine monophosphate deaminase deficiency pathway; Lesch-Nyhan syndrome pathway

Overview of purine metabolism and related diseases. Disorders resulting from an enzyme defect are highlighted in pink, metabolic markers are highlighted in red. Arrows indicate the directionality of chemical conversions.

On the right, the biosynthesis of IMP is depicted in more detail (adapted from: https://en.wikipedia.org/wiki/Purine_metabolism).
The color scheme for this part of the pathway is as follows: enzymes (black), coenzymes (light orange), regular substrates/metabolites (blue), additional substrates (dark green), metal ions(turquoise), inorganic molecules (light purple).

This pathway was inspired by Ed. 5, Chapter 13 from the book of Blau (Ed. 4 Chapter 41) (ISBN 9783030677268). A similar version without the disorders and with biomarkers visualised with arrows can be found here.

Proteins on this pathway have targeted assays available vH₂Oia the CPTAC Assay Portal

Interactions:
- [MOCO biosynthesis] -> Moco (inactive)
- Moco (inactive) => Moco (active) (catalysed by MOCOS; linked disease: Xanthinuria, type II; Rhea 42637; PMID 23539623)
- Moco (active) binds Moco:XO (XDH) complex
- Moco (active) binds Moco:AOX1 complex
- auglurant -| GRM5 (negative allosteric modulator; PMID 28939686)
- auglurant => 6-oxopyrimidine (M1) (catalysed by Moco:XO (XDH) complex, Moco:AOX1 complex; Oxidation; PMID 28939686)
- [Methionine metabolism and disorders] -> Methionine
- Ribose-5-P => PRPP + Phosphoribosylpyrophosphate synthetase superactivity (catalysed by PRPS2 (PRPS1), PRPPs; linked disease: Phosphoribosylpyrophosphate synthetase 1 defects)
- PRPP -> 5-PRA (dashed line)
- PRPP => SAICARP (dashed line)
- 5-PRA + (ATP, Gln) + Mg²⁺ => GAR + (ADP, P(i)) (catalysed by GART; Rhea 17454; This reaction will be updated by Rhea end of July)
- GAR + N(10)-formyl-THF => FGAR + THF (catalysed by GART; Rhea 15054)
- FGAR + (ATP, Gln, H₂O) + Mg²⁺ => FGAM + (ADP, Glu, P(i)) (catalysed by PFAS; Rhea 17130)
- FGAM + ATP + Mg²⁺ => AIR + (ADP, P(i)) (catalysed by GART; Rhea 23032)
- AIR + (ATP, HCO3 -) + Mg²⁺ => CAIR + (ADP, P(i)) (catalysed by PAICS; Rhea 10794)
- CAIR => AIR (Rhea 10793)
- CAIR + (ATP, Asp) + Mg²⁺ => SACAIR + (ADP, P(i)) (catalysed by PAICS; Rhea 22629)
- SACAIR => CAIR (Rhea 22630)
- SACAIR => AICARP + Fumarate (catalysed by ADSL; Rhea 23921)
- AICARP -> AICARP (dashed line)
- AICARP => AICA-riboside
- AICARP => FAICARP (catalysed by ATIC; linked disease: AICAr transformylase/ IMP cyclohydrolase deficiency; Rhea 22193)
- FAICARP => IMP (catalysed by ATIC; linked disease: AICAr transformylase/ IMP cyclohydrolase deficiency; Rhea 18447)
- IMP => S-AMP (catalysed by ADSS2; Rhea 15754)
- IMP => XMP (catalysed by IMPDH1; linked disease: IMP dehydrogenase deficiency; Rhea 11709)
- IMP => Inosine (Rhea 27719)
- S-AMP => Succinyladenosine
- S-AMP => AMP (catalysed by ADSL; linked disease: Adenyl- succinate lyase deficiency; Rhea 16854)
- AMP => ADP (Rhea 11462)
- AMP => IMP (catalysed by AMPD1; linked disease: AMP deaminase deficiency; Rhea 14778)
- AMP => Adenosine (Rhea 29376)
- ADP => ATP (Rhea 30657)
- ADP => dADP (catalysed by RR, RRM2B; linked disease: Mitochondrial ribonucleotide reductase subunit 2 deficiency; Rhea 28036)
- ATP + Methionine => SAM (catalysed by MAT2A; Rhea 21081)
- dADP => dATP (Rhea 27675)
- dADP => dAMP (Rhea 23102)
- dAMP => 2'-Deoxyadenosine (Rhea 29372)
- 2'-Deoxyadenosine => Adenine + 2'-deoxyinosine (catalysed by PNP; Rhea 27743)
- Adenine => AMP (catalysed by APRT; linked disease: Adenine phospho- ribosyltransferase deficiency; Rhea 16611)
- Adenine => 2,8-Dihydroxyadenine (catalysed by XO (XDH))
- Adenosine => Inosine (catalysed by ADA; linked disease: Adenosine deaminase deficiency; Rhea 24409)
- Adenosine => Adenine (catalysed by PNP; linked disease: Purine nucleoside phosphorylase deficiency; Rhea 18670)
- Inosine => Hypoxanthine (catalysed by PNP; linked disease: Purine nucleoside phosphorylase deficiency; Rhea 16658)
- Hypoxanthine => IMP (catalysed by HPRT1; linked disease: Lesch-Nyhan Syndrome, Kelley-Seegmiller syndrome; Rhea 17975)
- Hypoxanthine => Xanthine (catalysed by XO (XDH); linked disease: Xanthinuria, Type I; Rhea 24671)
- Xanthine => Urate (catalysed by XO (XDH); linked disease: Xanthinuria, Type I; Rhea 16670)
- XMP => GMP (Rhea 18302)
- XMP => Xanthosine (Rhea 28531)
- GMP => GDP (Rhea 20781)
- GMP => Guanosine (Rhea 27715)
- GDP => GTP (Rhea 29865)
- GDP => dGDP (catalysed by RR; Rhea 28032)
- dGDP => dGTP (Rhea 27691)
- dGDP => dGMP (Rhea 12699)
- dGMP => 2-Deoxyguanosine (Rhea 19203)
- 2-Deoxyguanosine => dGMP (catalysed by DGUOK; linked disease: Deoxyguanosine kinase deficiency; Rhea 19202)
- 2-Deoxyguanosine => Guanine (catalysed by PNP; linked disease: Purine nucleoside phosphorylase deficiency; Rhea 27739)
- Guanine => GMP (catalysed by HPRT1; linked disease: Lesch-Nyhan syndrome; LNS; Rhea 25426)
- Guanine => Xanthine (Rhea 14666)
- Guanosine => Guanine (catalysed by PNP; linked disease: Purine nucleoside phosphorylase deficiency; Rhea 13234)
- Xanthosine => Xanthine (catalysed by PNP; linked disease: Purine nucleoside phosphorylase deficiency; Rhea 27639)
- SAICARP => SAICA-riboside
- SAICARP => AICARP (catalysed by ADSL; linked disease: Adenyl- succinate lyase deficiency; Rhea 23921)
- Glu stimulates GRM5 (Activation of receptor by L-Glu)
- PRPP + (Gln, H₂O) + Mg²⁺ => 5-PRA + (Glu, P(i)) (catalysed by PPAT; Rhea 14907)
- Mercaptopurine + SAM => 6-methylthiopurine (catalysed by TPMT; linked disease: Thiopurine S-methyltransferase deficiency; Rhea 12610)
- RRM2B -> RR (dashed line)
- ITP => IMP (catalysed by ITPA; linked disease: Inosine triphosphatase deficiency; Rhea 29400)
- 2'-deoxyinosine => Hypoxanthine (catalysed by PNP; linked disease: Purine nucleoside phosphorylase deficiency; Rhea 27751)

Genes and proteins (23): MOCOS, AOX1, APRT, RRM2B, ATIC, ADA, ADSL, GRM5, MAT2A, PRPS1, ADSS2, IMPDH1, HPRT1, DGUOK, AMPD1, PNP, ITPA, PPAT, TPMT, XDH, GART, PFAS, PAICS

Metabolites: Moco, PRPP, ATP, XMP, Methionine, SAICARP, Mg²⁺, AICA-riboside, 6-oxopyrimidine (M1), 5-PRA, AMP, Xanthosine, 2'-Deoxyadenosine, Inosine, GDP, Ribose-5-P, 6-methylthiopurine, SAICA-riboside, dGDP, Succinyladenosine, dATP, AICARP, 2,8-Dihydroxyadenine, dADP, Adenosine, dAMP, Gln, ITP, Hypoxanthine, Guanosine, auglurant, SAM, S-AMP, H₂O, Xanthine, ADP, GTP, dGTP, Mercaptopurine, Urate, Moco (inactive), Adenine, Guanine, dGMP, FAICARP, 2-Deoxyguanosine, GMP, 2'-deoxyinosine, IMP, GAR, FGAR, FGAM, AIR, CAIR, SACAIR, Glu, P(i), N(10)-formyl-THF, THF, HCO3 -, Asp, Fumarate, Moco (active)

Linked pathways: MOCO biosynthesis; Methionine metabolism and disorders
Diagram labels: Example reaction with AO and XO involved (related to exogeneous metabolism); Example reaction of thiopurine metabolism (related to exogeneous metabolism); 8 steps involved (see right for details); Subunit of
Notes on components:
- Moco: molybdenum, cofactor for XDH and ADO enzymes
- AOX1: Aldehyde oxidase (AO) is a metabolizing enzyme, located in the cytosolic compartment of tissues in many organisms. AO catalyzes the oxidation of aldehydes into carboxylic acid, and in addition, catalyzes the hydrozylation of some heterocycles.[1] It can also catalyze the oxidation of both cytochrome P450 (CYP450) and monoamine oxidase (MAO) intermediate products. AO plays a very important role in the metabolization of numerous drugs.
- AOX1: "Aldehyde oxidase (AO) and xanthine oxidase (XO) belong to a family of molybdo-flavoenzymes that catalyze the oxidation of nitrogen-containing aromatic heterocycles." [PMID:28939686]
- 6-oxopyrimidine (M1): Oxidize version of auglurant, N-(5-fluoropyridin-2-yl)-6-methyl-4-((6-oxo)1,6-dihydropyrimidin-5-yloxy)picolinamide, aka VU0652922; structure drawn based on Fig. 1 [PMID:28939686]
- 5-PRA: ChEBI for 5-phospho-β-D-ribosylamine that is used in the conversion from 5-PRA to GAR. The ChEBI for 5-PRA in the conversion from PRPP to 5-PRA is 58089 (5-phospho-D-ribosylamine)
- ADA: aka Adenosine deaminase
- GRM5: Metabotropic glutamate receptor 5
- ITP: is a nucleoside triphosphate(4−)
- ADSS2: Adenylosuccinate synthetase isozyme 2
- auglurant: VU0424238 (VU238, auglurant) aka N-(5-fluoropyridin-2-yl)-6-methyl-4-(pyrimidin-5-yloxy)picolinamide
- SAM: aka S-adenosyl-L-methionine
- S-AMP: succinyladenosine monophosphate
- H₂O: Inorganic molecules
- Moco (inactive): "In addition to the dithiolene sulfurs of the pterin moiety and two oxo groups, the molybdenum atom of Moco needs the addition of a terminal inorganic sulfur to provide enzyme activity to these enzymes (55). This final step is catalyzed by the Moco sulfurase protein (ABA3 in plants and HMCS in humans) " [PMID:23539623]. HMCS is an alternative name for MOCOS (in UniProt, https://www.uniprot.org/uniprotkb/Q96EN8/entry)
- RR: ribonucleotide reductase
- GAR: ChEBI identifier will be replaced and updated by RHEA end of July
- P(i): Inorganic molecules
- HCO3 -: Inorganic molecules
- XO (XDH): aka Xanthine oxidase; "Aldehyde oxidase (AO) and xanthine oxidase (XO) belong to a family of molybdo-flavoenzymes that catalyze the oxidation of nitrogen-containing aromatic heterocycles." [PMID:28939686]
- Moco (active): "In addition to the dithiolene sulfurs of the pterin moiety and two oxo groups, the molybdenum atom of Moco needs the addition of a terminal inorganic sulfur to provide enzyme activity to these enzymes (55). This final step is catalyzed by the Moco sulfurase protein (ABA3 in plants and HMCS in humans) " [PMID:23539623]. HMCS is an alternative name for MOCOS (in UniProt, https://www.uniprot.org/uniprotkb/Q96EN8/entry)
Literature for components:
- 6-oxopyrimidine (M1): PMID 28939686
- auglurant: PMID 28939686
References:
- Blau, N. et al. (2014) 'Physician's Guide to the Diagnosis, Treatment, and Follow-Up of Inherited Metabolic Diseases, Chapter 41 ISBN 978-3-642-40337-8,. PMID 9783642403361
- Su, H et al. (2014) Chapter 5 Combined Immune Deficiencies https://doi.org/10.1016/B978-0-12-405546-9.00005-4. DOI 10.1016/B978-0-12-405546-9.00005-4
- Crouch RD et al. (2017) Species-Specific Involvement of Aldehyde Oxidase and Xanthine Oxidase in the Metabolism of the Pyrimidine-Containing mGlu5-Negative Allosteric Modulator VU0424238 (Auglurant). Drug Metab Dispos. PMID 28939686
- R. Mendel (2013) The Molybdenum Cofactor J. Biol. Chem.. PMID 23539623